MapMan bin: Multi-process regulation > RAM (Regulation of Ace2 and Morphogenesis) signalling > protein kinase component (NDR)
Species: Phyllostachys edulis
Database: MapMan bin assignment (PLAZA 5.0)
Identifier: 27.12.1
Parent bin: Multi-process regulation > RAM (Regulation of Ace2 and Morphogenesis) signalling

Genes assigned to this bin (7):
PH02Gene33689, PH02Gene37454, PH02Gene24872, PH02Gene42429, PH02Gene06278, PH02Gene07632, PH02Gene08492
